Fatty acid biosynthesis in Brumimicrobium glaciale

Class: Lipid metabolism. Proteins placed by automatic annotation (unreviewed entries).

Member: enoyl-[acyl-carrier-protein] reductase (NADH) (EC 1.3.1.9); trans-2-enoyl-CoA reductase (NAD(+)) (EC 1.3.1.44). Genes: fabV (ERX46_12140, A0A4V1WFD4)
  a 2,3-saturated acyl-[ACP] + NAD(+) = a (2E)-enoyl-[ACP] + NADH + H(+) [RHEA:10240]
  a 2,3-saturated acyl-CoA + NAD(+) = a (2E)-enoyl-CoA + NADH + H(+) [RHEA:18177]
Member: beta-ketoacyl-[acyl-carrier-protein] synthase III (EC 2.3.1.180). Genes: fabH (ERX46_09500, A0A4Q4KLL6)
  malonyl-[ACP] + acetyl-CoA + H(+) = 3-oxobutanoyl-[ACP] + CO2 + CoA [RHEA:12080]
Member: 3-oxoacyl-[acyl-carrier-protein] reductase (EC 1.1.1.100). Genes: fabG (ERX46_11515, A0A4Q4KKP8)
  a (3R)-hydroxyacyl-[ACP] + NADP(+) = a 3-oxoacyl-[ACP] + NADPH + H(+) [RHEA:17397]
Member: beta-ketoacyl-[acyl-carrier-protein] synthase I (EC 2.3.1.41); beta-ketoacyl-[acyl-carrier-protein] synthase II (EC 2.3.1.179). Genes: fabF (ERX46_11305, A0A4Q4KKL4), fabF (ERX46_01405, A0A4Q4KQB9)
  a fatty acyl-[ACP] + malonyl-[ACP] + H(+) = a 3-oxoacyl-[ACP] + holo-[ACP] + CO2 [RHEA:22836]
  (9Z)-hexadecenoyl-[ACP] + malonyl-[ACP] + H(+) = 3-oxo-(11Z)-octadecenoyl-[ACP] + holo-[ACP] + CO2 [RHEA:55040]
Other members. Genes: accB (ERX46_09495, A0A4Q4KP56), acpP (ERX46_01410, A0A4Q4KQI9)
